AGORA2 Lachnospira pectinoschiza M83: Ubiquinone and other terpenoid-quinone biosynthesis
Organism: Lachnospira pectinoschiza M83
10 reactions and 1 gene.
Reactions are grouped by the subsystem they have in other AGORA2 strains.

1. 2-octaprenyl-6-methoxyphenol hydroxylase (anaerobic) (OMPHHX3), EC 1.14.13.-
   2-Octaprenyl-6-methoxyphenol + 2 ATP + 3 H2O + NAD+ => 2-Octaprenyl-6-methoxy-1,4-benzoquinol + 2 ADP + 3 H+ + NADH + 2 phosphate  (cytoplasm)

2. 2-Octaprenyl-6-methoxy-benzoquinol methylase (OMBZLM), EC 2.1.1.201
   2-Octaprenyl-6-methoxy-1,4-benzoquinol + S-Adenosyl-L-methionine => 2-Octaprenyl-3-methyl-6-methoxy- 1,4-benzoquinol + S-Adenosyl-L-homocysteine + H+  (cytoplasm)

3. 2-Octaprenyl-3-methyl-6-methoxy-1,4-benzoquinol hydroxylase (anaerobic) (OMMBLHX3), EC 1.14.13.-
   2-Octaprenyl-3-methyl-6-methoxy- 1,4-benzoquinol + 2 ATP + 3 H2O + NAD+ => 2-Octaprenyl-3-methyl-5-hydroxy-6-methoxy-1,4-benzoquinol + 2 ADP + 3 H+ + NADH + 2 phosphate  (cytoplasm)

4. 3-Dimethylubiquinonol 3-methyltransferase (DMQMT), EC 2.1.1.64
   2-Octaprenyl-3-methyl-5-hydroxy-6-methoxy-1,4-benzoquinol + S-Adenosyl-L-methionine => S-Adenosyl-L-homocysteine + H+ + Ubiquinol-8  (cytoplasm)

5. S-adenosylmethione:2-demthylmenaquinone methyltransferase (menaquinone 7), reversed (AMMQT7rev), EC 2.1.1.163
   S-Adenosyl-L-homocysteine + H+ + Menaquinone 7 => 2-Demethylmenaquinone 7 + S-Adenosyl-L-methionine  (cytoplasm)

6. 1,4-dihydroxy-2-naphthoate polyprenyltransferase (DHNAOT7), EC 2.5.1.74
   2-Demethylmenaquinone 7 + CO2 + NADH + Diphosphate => 1,4-Dihydroxy-2-naphthoate + all-trans-Heptaprenyl diphosphate + NAD+  (cytoplasm)

7. 1,4-dihydroxy-2-naphthoate octaprenyltransferase (DHNAOT4), EC 2.5.1.74
   1,4-Dihydroxy-2-naphthoate + H+ + all-trans-Octaprenyl diphosphate => 2-Demethylmenaquinol 8 + CO2 + Diphosphate  (cytoplasm)

8. S-adenosylmethione:2-demthylmenaquinole methyltransferase (menaquinone 8) (AMMQLT8), EC 2.1.1.163
   2-Demethylmenaquinol 8 + S-Adenosyl-L-methionine => S-Adenosyl-L-homocysteine + H+ + Menaquinol 8  (cytoplasm)

9. Octaprenyl-hydroxybenzoate decarboxylase (OPHBDC), EC 4.1.1.-
   3-Octaprenyl-4-hydroxybenzoate + H+ => 2-Octaprenylphenol + CO2  (cytoplasm)
   Genes: BLQ66_RS03965

10. 2-Octaprenylphenol hydroxylase (anaerobic) (OPHHX3)
   2-Octaprenylphenol + 2 ATP + 3 H2O + NAD+ => 2-Octaprenyl-6-hydroxyphenol + 2 ADP + 3 H+ + NADH + 2 phosphate  (cytoplasm)